One subsystem of EMBL GEMs Sinomonas mesophila MPKL 26, a genome-scale metabolic model of Sinomonas mesophila MPKL 26: 106 reactions and 87 genes.
The model file names no subsystems; reactions are grouped by the subsystem or pathway that their identifiers have in BiGG, VMH, KEGG or MetaCyc, so a group may be only a fragment of its pathway.

reaction | equation | compartment | EC | gene rule | PMID
4-aminobenzoate synthase | 4-amino-4-deoxychorismate => 4-Aminobenzoate + H+ + Pyruvate | cytosol | 4.1.3.38 | WP_077488920.1 | -
Dihydropteroate synthase | 4-Aminobenzoate + 6-hydroxymethyl-dihydropterin pyrophosphate => Dihydropteroate + Diphosphate | cytosol | 2.5.1.15 | WP_077488411.1 | -
Dihydrofolate synthase | ATP + Dihydropteroate + L-Glutamate => ADP + 7,8-Dihydrofolate + H+ + Phosphate | cytosol | 6.3.2.17 | WP_077487956.1 | -
Dihydrofolate reductase | 7,8-Dihydrofolate + H+ + NADPH <=> NADP+ + 5,6,7,8-Tetrahydrofolate | cytosol | 1.5.1.3 | WP_077490602.1 | -
1-deoxy-D-xylulose 5-phosphate synthase | Glyceraldehyde 3-phosphate + H+ + Pyruvate => CO2 + 1-deoxy-D-xylulose 5-phosphate | cytosol | 2.2.1.7 | WP_077488602.1 | -
1-deoxy-D-xylulose reductoisomerase | 1-deoxy-D-xylulose 5-phosphate + H+ + NADPH => 2-C-methyl-D-erythritol 4-phosphate + NADP+ | cytosol | 1.1.1.267 | WP_077489164.1 | -
2-C-methyl-D-erythritol 4-phosphate cytidylyltransferase | 2-C-methyl-D-erythritol 4-phosphate + CTP + H+ => 4-(cytidine 5'-diphospho)-2-C-methyl-D-erythritol + Diphosphate | cytosol | 2.7.7.60 | WP_077489288.1 | -
4-(cytidine 5'-diphospho)-2-C-methyl-D-erythritol kinase | 4-(cytidine 5'-diphospho)-2-C-methyl-D-erythritol + ATP => 2-phospho-4-(cytidine 5'-diphospho)-2-C-methyl-D-erythritol + ADP + H+ | cytosol | 2.7.1.148 | WP_077490460.1 | -
2-C-methyl-D-erythritol 2,4-cyclodiphosphate synthase | 2-phospho-4-(cytidine 5'-diphospho)-2-C-methyl-D-erythritol => 2-C-methyl-D-erythritol 2,4-cyclodiphosphate + CMP | cytosol | 4.6.1.12 | WP_077489408.1 | -
2C-methyl-D-erythritol 2,4 cyclodiphosphate dehydratase | 2-C-methyl-D-erythritol 2,4-cyclodiphosphate + NADH => 1-hydroxy-2-methyl-2-(E)-butenyl 4-diphosphate + H2O + NAD+ | cytosol | - | WP_077489167.1 | -
1-hydroxy-2-methyl-2-(E)-butenyl 4-diphosphate reductase (dmpp) | H+ + 1-hydroxy-2-methyl-2-(E)-butenyl 4-diphosphate + NADH => Dimethylallyl diphosphate + H2O + NAD+ | cytosol | 1.17.1.2 | WP_077488551.1 or WP_077489965.1 | -
Dimethylallyltranstransferase | Dimethylallyl diphosphate + Isopentenyl diphosphate => Geranyl diphosphate + Diphosphate | cytosol | 2.5.1.1 | WP_077489607.1 | -
Geranyltranstransferase | Geranyl diphosphate + Isopentenyl diphosphate => Farnesyl diphosphate + Diphosphate | cytosol | 2.5.1.10 | WP_077489607.1 or WP_077490306.1 | -
Heme O synthase | Farnesyl diphosphate + H2O + Protoheme => Heme O + Diphosphate | cytosol | 2.5.1.- | - | -
Octaprenyl pyrophosphate synthase | Farnesyl diphosphate + 5 Isopentenyl diphosphate => All-trans-Octaprenyl diphosphate + 5 Diphosphate | cytosol | 2.5.1.90 | WP_077489607.1 or WP_077490519.1 | -
1,4-dihydroxy-2-naphthoate octaprenyltransferase | 1,4-Dihydroxy-2-naphthoate + All-trans-Octaprenyl diphosphate => 2-Demethylmenaquinone 8 + CO2 + H+ + Diphosphate | cytosol | - | WP_077489076.1 | -
S-adenosylmethione:2-demethylmenaquinone methyltransferase | 2-Demethylmenaquinone 8 + S-Adenosyl-L-methionine => S-Adenosyl-L-homocysteine + H+ + Menaquinone 8 | cytosol | - | WP_077490475.1 | -
L-aspartate oxidase | L-Aspartate + Menaquinone 8 => H+ + Iminoaspartate + Menaquinol 8 | cytosol | - | WP_077490253.1 | -
Quinolinate synthase | Dihydroxyacetone phosphate + Iminoaspartate => 2 H2O + Phosphate + Quinolinate | cytosol | 2.5.1.72 | WP_077490199.1 | -
Nicotinate-nucleotide diphosphorylase (carboxylating) | 2 H+ + 5-Phospho-alpha-D-ribose 1-diphosphate + Quinolinate => CO2 + Nicotinate D-ribonucleotide + Diphosphate | cytosol | 2.4.2.19 | WP_077490200.1 | -
Isopentenyl-diphosphate D-isomerase | Isopentenyl diphosphate <=> Dimethylallyl diphosphate | cytosol | 5.3.3.2 | WP_077488243.1 | -
1-hydroxy-2-methyl-2-(E)-butenyl 4-diphosphate reductase (ipdp) | H+ + 1-hydroxy-2-methyl-2-(E)-butenyl 4-diphosphate + NADH => H2O + Isopentenyl diphosphate + NAD+ | cytosol | 1.17.1.2 | WP_077488551.1 or WP_077489965.1 | -
Thiazole phosphate synthesis | ATP + L-Cysteine + 1-deoxy-D-xylulose 5-phosphate + L-Tyrosine => 4-Methyl-5-(2-phosphoethyl)-thiazole + L-Alanine + AMP + CO2 + H+ + H2O + Diphosphate + 4-Hydroxy-benzyl alcohol | cytosol | - | WP_077487820.1 or WP_077490008.1 | -
Thiamine-phosphate diphosphorylase | 2-Methyl-4-amino-5-hydroxymethylpyrimidine diphosphate + 4-Methyl-5-(2-phosphoethyl)-thiazole + H+ => Diphosphate + Thiamin monophosphate | cytosol | 2.5.1.3 | WP_077490005.1 | -
Thiamine-phosphate kinase | ATP + Thiamin monophosphate => ADP + Thiamine diphosphate | cytosol | 2.7.4.16 | WP_077487654.1 | -
2-oxoglutarate decarboxylase | 2-Oxoglutarate + H+ + Thiamine diphosphate => CO2 + Succinate semialdehyde-thiamin diphosphate anion | cytosol | 4.1.1.71 | WP_077490513.1 | -
2-succinyl-6-hydroxy-2,4-cyclohexadiene 1-carboxylate synthase | Isochorismate + Succinate semialdehyde-thiamin diphosphate anion => 2-Succinyl-6-hydroxy-2,4-cyclohexadiene-1-carboxylate + Pyruvate + Thiamine diphosphate | cytosol | - | WP_077490513.1 | -
O-succinylbenzoate-CoA synthase | 2-Succinyl-6-hydroxy-2,4-cyclohexadiene-1-carboxylate => H2O + O-Succinylbenzoate | cytosol | 4.2.1.113 | WP_077490511.1 | -
O-succinylbenzoate-CoA ligase | ATP + CoA + O-Succinylbenzoate => AMP + Diphosphate + O-Succinylbenzoyl-CoA | cytosol | 6.2.1.26 | WP_077489077.1 | -
Naphthoate synthase | O-Succinylbenzoyl-CoA => CoA + 1,4-Dihydroxy-2-naphthoate | cytosol | 4.1.3.36 | WP_077489078.1 | -
4-amino-2-methyl-5-phosphomethylpyrimidine synthetase | 5-amino-1-(5-phospho-D-ribosyl)imidazole + H2O => 4-Amino-2-methyl-5-phosphomethylpyrimidine + 2 Formate + 4 H+ | cytosol | - | WP_077487948.1 | -
Phosphomethylpyrimidine kinase | 4-Amino-2-methyl-5-phosphomethylpyrimidine + ATP => 2-Methyl-4-amino-5-hydroxymethylpyrimidine diphosphate + ADP | cytosol | 2.7.4.7 | WP_077487957.1 | -
4-amino-2-methyl-5-phosphomethylpyrimidine synthetase | 5-amino-1-(5-phospho-D-ribosyl)imidazole + H2O + NAD+ => 4-Amino-2-methyl-5-phosphomethylpyrimidine + 2 Formate + 3 H+ + NADH | cytosol | - | WP_077487948.1 | -
Aspartate 1-decarboxylase | L-Aspartate + H+ => Beta-Alanine + CO2 | cytosol | 4.1.1.15 | WP_077489173.1 or WP_077489500.1 | -
Pantothenate synthase | Beta-Alanine + ATP + (R)-Pantoate => AMP + H+ + (R)-Pantothenate + Diphosphate | cytosol | 6.3.2.1 | WP_077488413.1 | -
Pantothenate kinase | ATP + (R)-Pantothenate => D-4'-Phosphopantothenate + ADP + H+ | cytosol | 2.7.1.33 | WP_077489804.1 | -
Phosphopantothenate-cysteine ligase | D-4'-Phosphopantothenate + CTP + L-Cysteine => N-((R)-4-Phosphopantothenoyl)-L-cysteine + CMP + H+ + Diphosphate | cytosol | 6.3.2.5 | WP_077487877.1 | -
Phosphopantothenoylcysteine decarboxylase | N-((R)-4-Phosphopantothenoyl)-L-cysteine + H+ => CO2 + Pantetheine 4'-phosphate | cytosol | 4.1.1.36 | WP_077487877.1 | -
Pantetheine-phosphate adenylyltransferase | ATP + H+ + Pantetheine 4'-phosphate => Dephospho-CoA + Diphosphate | cytosol | 2.7.7.3 | WP_077487661.1 | -
Dephospho-CoA kinase | ATP + Dephospho-CoA => ADP + CoA + H+ | cytosol | 2.7.1.24 | WP_077488549.1 | -
L-aspartate oxidase | L-Aspartate + Ubiquinone-8 => H+ + Iminoaspartate + Ubiquinol-8 | cytosol | - | WP_077490253.1 | -
L-aspartate oxidase | L-Aspartate + Fumarate => H+ + Iminoaspartate + Succinate | cytosol | 1.5.99 | WP_077490253.1 | -
L-aspartate oxidase | L-Aspartate + O2 => H+ + Hydrogen peroxide + Iminoaspartate | cytosol | 1.4.3.16 | WP_077490253.1 | -
Biotin synthase (ala-L producing) | L-Cysteine + Dethiobiotin => L-Alanine + Biotin + 2 H+ | cytosol | - | WP_077488724.1 | -
Biotin synthase | Dethiobiotin + 2 Sulfur <=> Biotin + Hydrogen sulfide | cytosol | 2.8.1.6 | WP_077488724.1 | -
3,4-Dihydroxy-2-butanone-4-phosphate synthase | D-Ribulose 5-phosphate => 3,4-dihydroxy-2-butanone 4-phosphate + Formate + H+ | cytosol | 4.1.99.12 | WP_077488577.1 | -
Riboflavin synthase | 4-(1-D-Ribitylamino)-5-aminouracil + 3,4-dihydroxy-2-butanone 4-phosphate => 6,7-Dimethyl-8-(1-D-ribityl)lumazine + 2 H2O + Phosphate | cytosol | 2.5.1.78 | WP_077488576.1 and WP_077488579.1 | -
Riboflavin synthase | 2 6,7-Dimethyl-8-(1-D-ribityl)lumazine => 4-(1-D-Ribitylamino)-5-aminouracil + Riboflavin | cytosol | 2.5.1.9 | WP_077488576.1 and WP_077488579.1 | -
Riboflavin kinase | ATP + Riboflavin => ADP + FMN + H+ | cytosol | 2.7.1.26 | WP_077488463.1 or WP_077488835.1 or WP_077489186.1 | -
FMN adenylyltransferase | ATP + FMN + H+ => FAD + Diphosphate | cytosol | 2.7.7.2 | WP_077488835.1 or WP_077489186.1 | -
FMN reductase | FMN + H+ + NADH => Reduced FMN + NAD+ | cytosol | 1.5.1.42 | WP_077487992.1 or WP_077490378.1 | -
FMN reductase | FMN + H+ + NADPH => Reduced FMN + NADP+ | cytosol | 1.5.1.39 | WP_077487992.1 | -
Erythrose 4-phosphate dehydrogenase | D-Erythrose 4-phosphate + H2O + NAD+ <=> 4-Phospho-D-erythronate + 2 H+ + NADH | cytosol | 1.2.1.72 | - | -
Erythronate 4-phosphate (4per) dehydrogenase | 4-Phospho-D-erythronate + NAD+ <=> H+ + NADH + 2-Oxo-3-hydroxy-4-phosphobutanoate | cytosol | 1.1.1.290 | - | -
O-Phospho-4-hydroxy-L-threonine:2-oxoglutarate aminotransferase | L-Glutamate + 2-Oxo-3-hydroxy-4-phosphobutanoate <=> 2-Oxoglutarate + O-Phospho-4-hydroxy-L-threonine | cytosol | 2.6.1.52 | WP_077490800.1 | -
4-Hydroxy-L-threonine synthase | H2O + O-Phospho-4-hydroxy-L-threonine => 4-Hydroxy-L-threonine + Phosphate | cytosol | 4.2.3.1 | WP_077490128.1 | -
4-Hydroxy-L-threonine kinase | 4-Hydroxy-L-threonine + ATP => ADP + H+ + O-Phospho-4-hydroxy-L-threonine | cytosol | 2.7.1 | - | -
FAD reductase | FAD + H+ + NADH => FADH2 + NAD+ | cytosol | 1.5.1.45 | WP_077488855.1 | -
Glutathione oxidoreductase | Oxidized glutathione + H+ + NADPH <=> 2 Reduced glutathione + NADP+ | cytosol | 1.8.1.7 | - | -
GTP cyclohydrolase I | GTP + H2O => 2-Amino-4-hydroxy-6-(erythro-1,2,3-trihydroxypropyl)dihydropteridine triphosphate + Formate + H+ | cytosol | 3.5.4.16 | WP_077488273.1 | -
Dihydroneopterin triphosphate pyrophosphatase | 2-Amino-4-hydroxy-6-(erythro-1,2,3-trihydroxypropyl)dihydropteridine triphosphate + H2O => Dihydroneopterin monophosphate + H+ + Diphosphate | cytosol | 3.6.1.67 | WP_077489275.1 or WP_077489323.1 or WP_077489593.1 | -
Dihydroneopterin monophosphate dephosphorylase | Dihydroneopterin monophosphate + H2O => Dihydroneopterin + Phosphate | cytosol | 3.6.1.- | WP_077489323.1 | -
Dihydroneopterin aldolase reversible | Dihydroneopterin <=> 6-hydroxymethyl dihydropterin + Glycolaldehyde | cytosol | 4.1.2.25 | WP_077488274.1 | -
6-hydroxymethyl-dihydropterin pyrophosphokinase | 6-hydroxymethyl dihydropterin + ATP => 6-hydroxymethyl-dihydropterin pyrophosphate + AMP + H+ | cytosol | 2.7.6.3 | WP_077488276.1 | -
GTP cyclohydrolase II (25drapp) | GTP + 3 H2O => 2,5-Diamino-6-(ribosylamino)-4-(3H)-pyrimidinone 5'-phosphate + Formate + 2 H+ + Diphosphate | cytosol | 3.5.4.25 | WP_077488577.1 | -
Diaminohydroxyphosphoribosylaminopryrimidine deaminase (25drapp) | 2,5-Diamino-6-(ribosylamino)-4-(3H)-pyrimidinone 5'-phosphate + H+ + H2O => 5-Amino-6-(5'-phosphoribosylamino)uracil + Ammonium | cytosol | 3.5.4.26 | WP_077488580.1 | -
5-amino-6-(5-phosphoribosylamino)uracil reductase | 5-Amino-6-(5'-phosphoribosylamino)uracil + H+ + NADPH => 5-Amino-6-(5'-phosphoribitylamino)uracil + NADP+ | cytosol | 1.1.1.193 | - | -
Pyrimidine phosphatase | 5-Amino-6-(5'-phosphoribitylamino)uracil + H2O => 4-(1-D-Ribitylamino)-5-aminouracil + Phosphate | cytosol | 3.1.3.- | - | -
GTP diphosphokinase | ATP + GTP => AMP + Guanosine 3'-diphosphate 5'-triphosphate + H+ | cytosol | 2.7.6.5 | WP_077487973.1 | -
Guanosine 3'-diphosphate 5'-triphosphate 3'-diphosphatase | Guanosine 3'-diphosphate 5'-triphosphate + H2O => GTP + Diphosphate | cytosol | 3.1.7.2 | WP_077490330.1 | -
Guanosine-5'-triphosphate,3'-diphosphate diphosphatase | Guanosine 3'-diphosphate 5'-triphosphate + H2O => H+ + Phosphate + Guanosine 3',5'-bis(diphosphate) | cytosol | 3.6.1.40 | WP_077490327.1 | -
Guanosine-3',5'-bis(diphosphate) 3'-diphosphatase | H2O + Guanosine 3',5'-bis(diphosphate) => GDP + Diphosphate | cytosol | 3.1.7.2 | WP_077490330.1 | -
Hydroxymethylpyrimidine kinase (ATP) | 4-Amino-5-hydroxymethyl-2-methylpyrimidine + ATP => 4-Amino-2-methyl-5-phosphomethylpyrimidine + ADP + H+ | cytosol | 2.7.1.49 | WP_077487957.1 | -
Isochorismate synthase | Chorismate <=> Isochorismate | cytosol | 5.4.4.2 | WP_077490516.1 | -
Isochorismatase | H2O + Isochorismate => 2,3-Dihydro-2,3-dihydroxybenzoate + Pyruvate | cytosol | 3.3.2.1 | - | -
2,3-dihydro-2,3-dihydroxybenzoate dehydrogenase | 2,3-Dihydro-2,3-dihydroxybenzoate + NAD+ <=> 2,3-Dihydroxybenzoate + H+ + NADH | cytosol | 1.3.1.28 | - | -
2,3-dihydroxybenzoate adenylate synthase | 2,3-Dihydroxybenzoate + ATP + H+ => (2,3-Dihydroxybenzoyl)adenylate + Diphosphate | cytosol | 2.7.7.58 | - | -
Enterochelin synthase | 3 (2,3-Dihydroxybenzoyl)adenylate + 3 L-seryl-AMP => 6 AMP + Enterochelin + 9 H+ | cytosol | - | WP_077488015.1 | -
3-methyl-2-oxobutanoate hydroxymethyltransferase | 3-Methyl-2-oxobutanoate + H2O + 5,10-Methylenetetrahydrofolate => 2-Dehydropantoate + 5,6,7,8-Tetrahydrofolate | cytosol | 2.1.2.11 | WP_077488643.1 | -
2-dehydropantoate 2-reductase | 2-Dehydropantoate + H+ + NADPH => NADP+ + (R)-Pantoate | cytosol | 1.1.1.169 | WP_077487637.1 | -
NAD diphosphatase | H2O + NAD+ => AMP + 2 H+ + NMN | cytosol | 3.6.1.9 | WP_077489728.1 or WP_077490031.1 or WP_077490165.1 | -
NMN nucleosidase | H2O + NMN => H+ + Nicotinamide + Alpha-D-Ribose 5-phosphate | cytosol | 3.2.2.14 | - | -
Nicotinamidase | H2O + Nicotinamide => Nicotinate + Ammonium | cytosol | 3.5.1.19 | WP_077490157.1 | -
NAD kinase | ATP + NAD+ => ADP + H+ + NADP+ | cytosol | 2.7.1.23 | WP_077489595.1 | -
NAD synthase (nh3) | ATP + Deamino-NAD+ + Ammonium => AMP + H+ + NAD+ + Diphosphate | cytosol | 6.3.1.5 | WP_077489661.1 | -
(L-seryl)adenylate synthase | ATP + H+ + L-Serine <=> Diphosphate + L-seryl-AMP | cytosol | - | WP_077489238.1 | -
Coproporphyrinogen oxidase (O2 required) | Coproporphyrinogen III + 2 H+ + O2 => 2 CO2 + 2 H2O + Protoporphyrinogen IX | cytosol | 1.3.3.3 | WP_077487902.1 | -
Protoporphyrinogen oxidase (aerobic) | 1.5 O2 + Protoporphyrinogen IX => 3 H2O + Protoporphyrin | cytosol | 1.3.3.4 | WP_077490132.1 or WP_077490227.1 | -
Ferrochelatase | Fe2+ + Protoporphyrin => 2 H+ + Protoheme | cytosol | 4.99.1.1 | WP_077490228.1 | -
Glutamate-1-semialdehyde aminotransferase | L-Glutamate 1-semialdehyde <=> 5-Amino-4-oxopentanoate | cytosol | 5.4.3.8 | WP_077490021.1 | -
Porphobilinogen synthase | 2 5-Amino-4-oxopentanoate => H+ + 2 H2O + Porphobilinogen | cytosol | 4.2.1.24 | WP_077490019.1 | -
Hydroxymethylbilane synthase | H2O + 4 Porphobilinogen => Hydroxymethylbilane + 4 Ammonium | cytosol | 4.3.1.8 | WP_077490017.1 | -
Uroporphyrinogen-III synthase | Hydroxymethylbilane => H2O + Uroporphyrinogen III | cytosol | 4.2.1.75 | WP_077489763.1 or WP_077490018.1 | -
Uroporphyrinogen methyltransferase | 2 S-Adenosyl-L-methionine + Uroporphyrinogen III => 2 S-Adenosyl-L-homocysteine + Dihydrosirohydrochlorin + H+ | cytosol | 2.1.1.107 | WP_077489763.1 or WP_077490534.1 | -
Sirohydrochlorin dehydrogenase (NAD) | Dihydrosirohydrochlorin + NAD+ => H+ + NADH + Sirohydrochlorin | cytosol | 1.3.1.76 | WP_077489763.1 or WP_077490534.1 | -
Sirohydrochlorin ferrochelatase | Fe2+ + Sirohydrochlorin => 3 H+ + Siroheme | cytosol | 4.99.1.4 | WP_077489763.1 or WP_077490534.1 | -
SHCHD3 | Dihydrosirohydrochlorin + NAD+ => H+ + NADH + Sirohydrochlorin 2 | cytosol | - | WP_077490534.1 | -
Uroporphyrinogen decarboxylase (uroporphyrinogen III) | 4 H+ + Uroporphyrinogen III => 4 CO2 + Coproporphyrinogen III | cytosol | 4.1.1.37 | WP_077490015.1 | -
Glutamyl-tRNA reductase | L-Glutamyl-tRNA(Glu) + H+ + NADPH => L-Glutamate 1-semialdehyde + NADP+ + TRNA (Glu) | cytosol | 1.2.1.70 | WP_077490014.1 | -
Glutamyl-tRNA synthetase | ATP + L-Glutamate + TRNA (Glu) => AMP + L-Glutamyl-tRNA(Glu) + Diphosphate | cytosol | 6.1.1.24 | WP_077490952.1 | -
Hypothetical enyme | H2O + Pyridoxamine 5'-phosphate => Phosphate + Pyridoxamine | cytosol | 3.1.3.74 | WP_077489676.1 | -
Pyridoxamine kinase | ATP + Pyridoxamine => ADP + H+ + Pyridoxamine 5'-phosphate | cytosol | 2.7.1.35 | - | -
Pyridoxine 5-phosphate phosphatase | H2O + Pyridoxine 5'-phosphate => Phosphate + Pyridoxine | cytosol | 3.1.3.74 | WP_077488404.1 or WP_077489676.1 | -
Pyridoxine kinase | ATP + Pyridoxine => ADP + H+ + Pyridoxine 5'-phosphate | cytosol | 2.7.1.35 | - | -
Pyridoxal kinase | ATP + Pyridoxal => ADP + H+ + Pyridoxal 5'-phosphate | cytosol | 2.7.1.35 | - | -
Pyridoxal 5-phosphate phosphatase | H2O + Pyridoxal 5'-phosphate => Phosphate + Pyridoxal | cytosol | 3.1.3.74 | WP_077488263.1 or WP_077488404.1 or WP_077489676.1 | -

Subsystem: Cofactor and Prosthetic Group Biosynthesis